# Protein modification > N-linked glycosylation > complex N-glycan maturation > class-II glucosidase II complex > subunit alpha

Organism: Galdieria sulphuraria
Source: MapMan bin assignment (Mercator4 X4, Ensembl Plants 39)

Genes assigned to this bin (1):
- Gasu_05550 (alpha 1,3-glucosidase)

Identifier: 18.1.6.2.1
Parent bin: Protein modification > N-linked glycosylation > complex N-glycan maturation > class-II glucosidase II complex
